NAD biosynthesis in Candidatus Heimdallarchaeum endolithica

Genome GCA_021513715.1 (Asgardarchaeota); 6 of 9 orthologous groups present.

- NadB, Aspartate oxidase (COG0029; EC 1.4.3.16): K9W46_12760 (UJG43230.1, 552 aa)
- NadA, Quinolinate synthase (COG0379; EC 2.5.1.72): K9W46_01395 (UJG43855.1, 343 aa)
- NadC, Nicotinate-nucleotide pyrophosphorylase (COG0157; EC 2.4.2.19): K9W46_01400 (UJG43856.1, 278 aa)
- PncB, Nicotinate phosphoribosyltransferase (COG1488; EC 6.3.4.21): K9W46_10970 (UJG42888.1, 399 aa)
- NadE, NAD+ synthase (COG0171; EC 6.3.1.5): K9W46_09795 (UJG42672.1, 561 aa)
- NadR, Nicotinamide mononucleotide adenylyltransferase (COG1056; EC 2.7.7.1): K9W46_12385 (UJG44993.1, 174 aa)
Not found in this genome: NadD (COG1057), PncC (COG1546), NadR3 (COG3172)
